# DNA replication - Turicimonas muris YL45
KEGG pathway tmuy03030
Organism: Turicimonas muris YL45 (Prokaryotes > Bacteria > Betaproteobacteria > Burkholderiales)
Genes are placed on KEGG's reference pathway by orthology. The organism may not use every step.
Only part of this genome's gene assignments is listed here.
Class: Genetic Information Processing > Replication and repair

## Genes
rnhB (I5Q81_01940): ribonuclease HII [K03470; EC 3.1.26.4]
